Organism: Cudoniella acicularis. Proteins placed by automatic annotation (unreviewed entries).

Sub-pathway: 5-aminolevulinate from glycine
Step 1 of 1: 5-aminolevulinate synthase (EC 2.3.1.37). Genes: G7Y89_g6495 (A0A8H4W2D5)
  succinyl-CoA + glycine + H(+) = 5-aminolevulinate + CO2 + CoA [RHEA:12921]

Sub-pathway: coproporphyrinogen-III from 5-aminolevulinate
Step 1 of 4: porphobilinogen synthase (EC 4.2.1.24). Genes: G7Y89_g1857 (A0A8H4RUF7)
  2 5-aminolevulinate = porphobilinogen + 2 H2O + H(+) [RHEA:24064]
Step 2 of 4: hydroxymethylbilane synthase (EC 2.5.1.61). Genes: G7Y89_g2240 (A0A8H4RUW4)
  4 porphobilinogen + H2O = hydroxymethylbilane + 4 NH4(+) [RHEA:13185]
Step 4 of 4: uroporphyrinogen decarboxylase (EC 4.1.1.37). Genes: G7Y89_g12259 (A0A8H4RBQ9)
  uroporphyrinogen III + 4 H(+) = coproporphyrinogen III + 4 CO2 [RHEA:19865]
  uroporphyrinogen I + 4 H(+) = coproporphyrinogen I + 4 CO2 [RHEA:31239]

Sub-pathway: protoporphyrin-IX from protoporphyrinogen-IX
Step 1 of 1: protoporphyrinogen oxidase (EC 1.3.3.4). Genes: G7Y89_g6602 (A0A8H4RLX7)
  protoporphyrinogen IX + 3 O2 = protoporphyrin IX + 3 H2O2 [RHEA:25576]

Not placed at a step:
Other members. Genes: G7Y89_g3634 (A0A8H4RSB4), G7Y89_g12432 (A0A8H4VXD2)

Pathway: protoporphyrin-IX biosynthesis (porphyrin-containing compound metabolism) in Cudoniella acicularis.
